Organism: Ostreococcus lucimarinus
Source: MapMan bin assignment (Mercator4 X4, Ensembl Plants 39)

Genes assigned to this bin (1):
- OSTLU_6240 (hypothetical protein)

MapMan bin: Nucleotide metabolism > pyrimidines > salvage pathway > cytidine deaminase
Identifier: 6.2.4.2
Parent bin: Nucleotide metabolism > pyrimidines > salvage pathway
